Phosphatidylglycerol biosynthesis in Algicella marina

Class: Phospholipid metabolism. Proteins placed by automatic annotation (unreviewed entries).

Sub-pathway: phosphatidylglycerol from CDP-diacylglycerol
Step 2 of 2: phosphatidylglycerophosphatase (EC 3.1.3.27). Genes: GO499_06140 (A0A6P1SYH9)
  a 1,2-diacyl-sn-glycero-3-phospho-(1'-sn-glycero-3'-phosphate) + H2O = a 1,2-diacyl-sn-glycero-3-phospho-(1'-sn-glycerol) + phosphate [RHEA:33751]
